Dimethylallyl diphosphate biosynthesis in Viridibacillus arvi

Class: Isoprenoid biosynthesis. Proteins placed by automatic annotation (unreviewed entries).

Sub-pathway: dimethylallyl diphosphate from (2E)-4-hydroxy-3-methylbutenyl diphosphate
Step 1 of 1: 4-hydroxy-3-methylbut-2-enyl diphosphate reductase (EC 1.17.7.4). Genes: ispH (AMD00_07210, A0A0M0LMG1)
  dimethylallyl diphosphate + 2 oxidized [2Fe-2S]-[ferredoxin] + H2O = (2E)-4-hydroxy-3-methylbut-2-enyl diphosphate + 2 reduced [2Fe-2S]-[ferredoxin] + 2 H(+) [RHEA:24825]
  isopentenyl diphosphate + 2 oxidized [2Fe-2S]-[ferredoxin] + H2O = (2E)-4-hydroxy-3-methylbut-2-enyl diphosphate + 2 reduced [2Fe-2S]-[ferredoxin] + 2 H(+) [RHEA:24488]
